UMP biosynthesis via salvage pathway in Snodgrassella communis

Class: Pyrimidine metabolism. Proteins placed by automatic annotation (unreviewed entries).

Sub-pathway: UMP from uracil
Step 1 of 1: uracil phosphoribosyltransferase (EC 2.4.2.9). Genes: upp (SALWKB29_1177, A0A836MPK7)
  UMP + diphosphate = 5-phospho-alpha-D-ribose 1-diphosphate + uracil [RHEA:13017]
